Organism: Homo sapiens
Modification: phosphorylation
Evidence: text mining, prediction, high-throughput screens or automatic expansion of pathway diagrams; not curated as such by hand; the effect may be indirect

Proteins and sites reported downstream:
CHEK1: Ser345 [REACH; PMID 23346553]
NOS3: Ser1177 [REACH; PMID 32903816]
TBK1: Tyr179 [REACH; PMID 34660604]

Upstream protein: SMARCA4
Protein name: SWI/SNF-related matrix-associated actin-dependent regulator of chromatin subfamily A member 4